GDP-L-fucose biosynthesis via de novo pathway in Caulobacter radicis

Class: Nucleotide-sugar biosynthesis. Proteins placed by automatic annotation (unreviewed entries).

Sub-pathway: GDP-L-fucose from GDP-alpha-D-mannose
Step 2 of 2: GDP-L-fucose synthase (EC 1.1.1.271). Genes: fcl (DDF65_20630, A0A2T9J1Q6)
  GDP-beta-L-fucose + NADP(+) = GDP-4-dehydro-alpha-D-rhamnose + NADPH + H(+) [RHEA:18885]
